# Glycolysis / Gluconeogenesis - Chryseobacterium salivictor
KEGG pathway csal00010
Organism: Chryseobacterium salivictor (Prokaryotes > Bacteria > Bacteroidota > Chryseobacterium)
Genes are placed on KEGG's reference pathway by orthology. The organism may not use every step.
Only part of this genome's gene assignments is listed here.
Class: Metabolism > Carbohydrate metabolism

Glycolysis is the process of converting glucose into pyruvate and generating small amounts of ATP (energy) and NADH (reducing power). It is a central pathway that produces important precursor metabolites: six-carbon compounds of glucose-6P and fructose-6P and three-carbon compounds of glycerone-P, glyceraldehyde-3P, glycerate-3P, phosphoenolpyruvate, and pyruvate. Acetyl-CoA, another important precursor metabolite, is produced by oxidative decarboxylation of pyruvate. When the enzyme genes of this pathway are examined in completely sequenced genomes, the reaction steps of three-carbon compounds from glycerone-P to pyruvate form a conserved core module, which is found in almost all organisms and which sometimes contains operon structures in bacterial genomes. Gluconeogenesis is a synthesis pathway of glucose from noncarbohydrate precursors. It is essentially a reversal of glycolysis with minor variations of alternative paths.

Glycolysis (Embden-Meyerhof pathway), glucose => pyruvate (module M00001, complete in this genome):
Step 1: alpha-D-Glucose => alpha-D-Glucose 6-phosphate. ATP + alpha-D-Glucose <=> ADP + alpha-D-Glucose 6-phosphate (R01786, EC 2.7.1.2). Catalysed by glucokinase: glk_1 (NBC122_00176), glk_2 (NBC122_02128); glucokinase: glcK (NBC122_00996).
Step 2: alpha-D-Glucose 6-phosphate <=> D-Fructose 6-phosphate (R13199, EC 5.3.1.9). Catalysed by glucose-6-phosphate isomerase: pgi (NBC122_00757).
Step 3: D-Fructose 6-phosphate => D-Fructose 1,6-bisphosphate. ATP + D-Fructose 6-phosphate <=> ADP + D-Fructose 1,6-bisphosphate (R00756, EC 2.7.1.11). Catalysed by 6-phosphofructokinase 1: pfkA (NBC122_01747); 6-phosphofructokinase 2: pfkB (NBC122_00092).
Step 4: D-Fructose 1,6-bisphosphate <=> Glycerone phosphate + D-Glyceraldehyde 3-phosphate (R01068, EC 4.1.2.13). Catalysed by fructose-bisphosphate aldolase, class I: fda (NBC122_00191); fructose-bisphosphate aldolase, class II: fbaA (NBC122_01012).
Step 5: Glycerone phosphate <=> D-Glyceraldehyde 3-phosphate. D-Glyceraldehyde 3-phosphate <=> Glycerone phosphate (R01015, EC 5.3.1.1). Catalysed by triosephosphate isomerase (TIM): tpiA (NBC122_02143).
Step 6: D-Glyceraldehyde 3-phosphate <=> 3-Phospho-D-glyceroyl phosphate. D-Glyceraldehyde 3-phosphate + Orthophosphate + NAD+ <=> 3-Phospho-D-glyceroyl phosphate + NADH + H+ (R01061, EC 1.2.1.12). Catalysed by glyceraldehyde 3-phosphate dehydrogenase (phosphorylating): gapA (NBC122_01746).
Step 7: 3-Phospho-D-glyceroyl phosphate <=> 3-Phospho-D-glycerate. ATP + 3-Phospho-D-glycerate <=> ADP + 3-Phospho-D-glyceroyl phosphate (R01512, EC 2.7.2.3). Catalysed by phosphoglycerate kinase: pgk (NBC122_00923).
Step 8: 3-Phospho-D-glycerate <=> 2-Phospho-D-glycerate. 2-Phospho-D-glycerate <=> 3-Phospho-D-glycerate (R01518, EC 5.4.2.11, 5.4.2.12). Catalysed by 2,3-bisphosphoglycerate-dependent phosphoglycerate mutase: gpmA_2 (NBC122_01800); 2,3-bisphosphoglycerate-independent phosphoglycerate mutase: gpmI (NBC122_02425).
Step 9: 2-Phospho-D-glycerate <=> Phosphoenolpyruvate. 2-Phospho-D-glycerate <=> Phosphoenolpyruvate + H2O (R00658, EC 4.2.1.11). Catalysed by enolase 1/2/3: eno (NBC122_01228).
Step 10: Phosphoenolpyruvate => Pyruvate. ATP + Pyruvate <=> ADP + Phosphoenolpyruvate (R00200, EC 2.7.1.40). Catalysed by pyruvate kinase: pyk (NBC122_01170).

Gluconeogenesis, oxaloacetate => fructose-6P (module M00003, complete in this genome):
Step 1: Oxaloacetate => Phosphoenolpyruvate. ATP + Oxaloacetate <=> ADP + Phosphoenolpyruvate + CO2 (R00341, EC 4.1.1.49). Catalysed by phosphoenolpyruvate carboxykinase (ATP): pckA (NBC122_00620).
Step 2: Phosphoenolpyruvate <=> 2-Phospho-D-glycerate. Reaction R00658 (eno), as in step 9 of module M00001.
Step 3: 2-Phospho-D-glycerate <=> 3-Phospho-D-glycerate. Reaction R01518 (gpmA_2, gpmI), as in step 8 of module M00001.
Step 4: 3-Phospho-D-glycerate <=> 3-Phospho-D-glyceroyl phosphate. Reaction R01512 (pgk), as in step 7 of module M00001.
Step 5: 3-Phospho-D-glyceroyl phosphate <=> D-Glyceraldehyde 3-phosphate. Reaction R01061 (gapA), as in step 6 of module M00001.
Step 6: D-Glyceraldehyde 3-phosphate <=> Glycerone phosphate. Reaction R01015 (tpiA), as in step 5 of module M00001.
Step 7: Glycerone phosphate + D-Glyceraldehyde 3-phosphate <=> D-Fructose 1,6-bisphosphate. Reaction R01068 (fda, fbaA), as in step 4 of module M00001.
Step 8: D-Fructose 1,6-bisphosphate => D-Fructose 6-phosphate. D-Fructose 1,6-bisphosphate + H2O <=> D-Fructose 6-phosphate + Orthophosphate (R00762, EC 3.1.3.11). Catalysed by fructose-1,6-bisphosphatase I: fbp (NBC122_00307).

Pyruvate oxidation, pyruvate => acetyl-CoA (module M00307, complete in this genome):
Step 1: Pyruvate + Thiamin diphosphate => 2-(alpha-Hydroxyethyl)thiamine diphosphate. Pyruvate + Thiamin diphosphate <=> 2-(alpha-Hydroxyethyl)thiamine diphosphate + CO2 (R00014, EC 1.2.4.1). Catalysed by pyruvate dehydrogenase E1 component subunit alpha: acoA (NBC122_02341); pyruvate dehydrogenase E1 component subunit beta: bfmBAB_1 (NBC122_01762).
Step 2: 2-(alpha-Hydroxyethyl)thiamine diphosphate + Enzyme N6-(lipoyl)lysine <=> [Dihydrolipoyllysine-residue acetyltransferase] S-acetyldihydrolipoyllysine + Thiamin diphosphate (R03270, EC 1.2.4.1). Catalysed by pyruvate dehydrogenase E1 component subunit alpha: acoA; pyruvate dehydrogenase E1 component subunit beta: bfmBAB_1.
Step 3: [Dihydrolipoyllysine-residue acetyltransferase] S-acetyldihydrolipoyllysine <=> Acetyl-CoA + Enzyme N6-(dihydrolipoyl)lysine. Acetyl-CoA + Enzyme N6-(dihydrolipoyl)lysine <=> CoA + [Dihydrolipoyllysine-residue acetyltransferase] S-acetyldihydrolipoyllysine (R02569, EC 2.3.1.12). Catalysed by pyruvate dehydrogenase E2 component (dihydrolipoyllysine-residue acetyltransferase): pdhC_2 (NBC122_02342).
Alternative to steps 1-3: Pyruvate => Acetyl-CoA. Pyruvate + CoA + NAD+ <=> Acetyl-CoA + CO2 + NADH + H+ (R00209, EC 1.2.1.104). Catalysed by pyruvate dehydrogenase E1 component subunit alpha: acoA; pyruvate dehydrogenase E1 component subunit beta: bfmBAB_1; dihydrolipoyl dehydrogenase: NBC122_02293, lpd (NBC122_02905); pyruvate dehydrogenase E2 component (dihydrolipoyllysine-residue acetyltransferase): pdhC_2.
Step 4: Enzyme N6-(dihydrolipoyl)lysine <=> Enzyme N6-(lipoyl)lysine. Enzyme N6-(dihydrolipoyl)lysine + NAD+ <=> Enzyme N6-(lipoyl)lysine + NADH + H+ (R07618, EC 1.8.1.4). Catalysed by dihydrolipoyl dehydrogenase: NBC122_02293, lpd.

Further reactions:
beta-D-Glucose => beta-D-Glucose 6-phosphate. ATP + beta-D-Glucose <=> ADP + beta-D-Glucose 6-phosphate (R01600, EC 2.7.1.2). Catalysed by glucokinase: glk_1, glk_2; glucokinase: glcK.
alpha-D-Glucose 6-phosphate <=> beta-D-Glucose 6-phosphate (R02739, EC 5.3.1.9). Catalysed by glucose-6-phosphate isomerase: pgi.
alpha-D-Glucose 6-phosphate <=> beta-D-Fructose 6-phosphate (R02740, EC 5.3.1.9). Catalysed by glucose-6-phosphate isomerase: pgi.
Pyruvate <=> Phosphoenolpyruvate. ATP + Pyruvate + H2O <=> AMP + Phosphoenolpyruvate + Orthophosphate (R00199, EC 2.7.9.2). Catalysed by pyruvate, water dikinase: ppsA (NBC122_01411).
Acetate => Acetyl-CoA. ATP + Acetate + CoA <=> AMP + Diphosphate + Acetyl-CoA (R00235, EC 6.2.1.1). Catalysed by acetyl-CoA synthetase: acsA (NBC122_00022).
Acetaldehyde <=> Acetate. Acetaldehyde + NAD+ + H2O <=> Acetate + NADH + H+ (R00710, EC 1.2.1.3). Catalysed by aldehyde dehydrogenase (NAD+): aldA (NBC122_00266), mdlD (NBC122_02676).
Ethanol <=> Acetaldehyde. Ethanol + NADP+ <=> Acetaldehyde + NADPH + H+ (R00746, EC 1.1.1.2). Catalysed by alcohol dehydrogenase (NADP+): adhc1 (NBC122_01296).
Ethanol <=> Acetaldehyde. Ethanol + NAD+ <=> Acetaldehyde + NADH + H+ (R00754, EC 1.1.1.1). Catalysed by alcohol dehydrogenase, propanol-preferring: adhA (NBC122_02533).
D-Glucose 1-phosphate <=> alpha-D-Glucose 6-phosphate (R00959, EC 5.4.2.2). Catalysed by phosphoglucomutase: pgcA (NBC122_02496).

Modules complete in this genome:
Glycolysis, core module involving three-carbon compounds (M00002)
Gluconeogenesis, oxaloacetate => fructose-6P (M00003)
Glycolysis (Embden-Meyerhof pathway), glucose => pyruvate (M00001)
Pyruvate oxidation, pyruvate => acetyl-CoA (M00307)
